Regulon: LOC105048858 targets
Species: Elaeis guineensis
Database: PlantRegMap
Product: ETHYLENE INSENSITIVE 3-like 3 protein
Method: promoter scan with the factor's binding motif, no further support

Genes with the motif in their promoter (152):
LOC105044711, LOC105059313, LOC105047483, LOC105051058, LOC105035100, LOC105042087, LOC105046525, LOC105035197, LOC105045830, LOC105037554, LOC105060683, LOC105032686, LOC105048649, LOC105039570, LOC105050417, LOC105033411, LOC105055776, LOC105044975, LOC105049206, LOC105035138, LOC105043273, LOC105037612, LOC105037127, LOC105043088, LOC105040365,
LOC105054799, LOC105059306, LOC105059859, LOC105039151, LOC105042032, LOC105049900, LOC105047505, LOC105038125, LOC105045324, LOC105050928, LOC105039446, LOC105040989, LOC105045725, LOC105045465, LOC105046008, LOC105044883, LOC105044028, LOC105057576, LOC105043432, LOC105035927, LOC105052823, LOC105052039, LOC105036445, LOC105043812, LOC105051724,
LOC105045110, LOC105032133, LOC105048468, LOC105055791, LOC105060625, LOC105054762, LOC105060747, LOC105047882, LOC105044163, LOC105052380, LOC105044230, LOC105054984, LOC105053923, LOC105055623, LOC105042016, ycf4, LOC105042837, LOC105054459, LOC105037087, LOC105048803, LOC105051734, LOC105057894, LOC105048648, LOC105046934, LOC105049275,
LOC105035541, LOC105056834, LOC105046448, LOC105047197, LOC105046461, LOC105059732, LOC105043720, LOC105047587, LOC105041727, TRNAK-CUU, LOC105036601, LOC105040978, LOC105048252, LOC105034261, LOC105047327, LOC105044895, LOC105056675, LOC105050413, LOC105056559, LOC105050643, LOC105052652, LOC105044168, LOC105032085, LOC105046391, LOC105051078,
LOC105039389, LOC105039308, LOC105060121, TRNAK-UUU, LOC105039030, LOC105045518, LOC105041319, LOC105043716, LOC105058765, LOC105037959, LOC105034250, LOC105045843, LOC105054132, LOC105054308, LOC105055834, LOC105060581, LOC105057934, LOC105040148, LOC105057509, LOC105035196, LOC105047198, LOC105033121, LOC105032326, LOC105054089, LOC105055111,
LOC105047720, LOC105044558, LOC105059573, LOC105040317, LOC105059799, LOC105051929, LOC105042351, LOC105056877, LOC105059454, LOC105045118, LOC105055009, LOC105034808, LOC105055709, LOC105051820, LOC105044703, LOC105054686, LOC105048302, LOC105059627, LOC105052848, LOC105051639, LOC105033989, LOC105057839, LOC105046036, LOC105049404, LOC105049827,
LOC105033654, LOC105033145
